A KEGG organism pathway
Organism: Candidatus Filomicrobium marinum Y (Prokaryotes > Bacteria > Alphaproteobacteria > Filomicrobium)
The steps and any description are KEGG's general ones. This genome's genes are matched to them by orthology.

Reaction sequence 1:
(1) Pyruvate + Thiamin diphosphate => 2-(alpha-Hydroxyethyl)thiamine diphosphate. Pyruvate + Thiamin diphosphate <=> 2-(alpha-Hydroxyethyl)thiamine diphosphate + CO2 (R00014, EC 1.2.4.1). Catalysed by pyruvate dehydrogenase E1 component: aceE (BN1229_v1_2183).
(2) 2-(alpha-Hydroxyethyl)thiamine diphosphate + Enzyme N6-(lipoyl)lysine <=> [Dihydrolipoyllysine-residue acetyltransferase] S-acetyldihydrolipoyllysine + Thiamin diphosphate (R03270, EC 1.2.4.1). Catalysed by pyruvate dehydrogenase E1 component: aceE.
(3) [Dihydrolipoyllysine-residue acetyltransferase] S-acetyldihydrolipoyllysine => Acetyl-CoA + Enzyme N6-(dihydrolipoyl)lysine. Acetyl-CoA + Enzyme N6-(dihydrolipoyl)lysine <=> CoA + [Dihydrolipoyllysine-residue acetyltransferase] S-acetyldihydrolipoyllysine (R02569, EC 2.3.1.12). Catalysed by pyruvate dehydrogenase E2 component (dihydrolipoyllysine-residue acetyltransferase): pdhB (BN1229_v1_2184), BN1229_v1_3102.
* Alternative to steps 1-3: Pyruvate => Acetyl-CoA. Pyruvate + CoA + NAD+ <=> Acetyl-CoA + CO2 + NADH + H+ (R00209, EC 1.2.1.104). Catalysed by pyruvate dehydrogenase E1 component: aceE; dihydrolipoyl dehydrogenase: lpd (BN1229_v1_1127), pdhL (BN1229_v1_2185); pyruvate dehydrogenase E2 component (dihydrolipoyllysine-residue acetyltransferase): pdhB, BN1229_v1_3102.
(4) Enzyme N6-(dihydrolipoyl)lysine <=> Enzyme N6-(lipoyl)lysine. Enzyme N6-(dihydrolipoyl)lysine + NAD+ <=> Enzyme N6-(lipoyl)lysine + NADH + H+ (R07618, EC 1.8.1.4). Catalysed by dihydrolipoyl dehydrogenase: lpd, pdhL.

Reaction sequence 2:
(1) Octanoyl-[acp] => [Lipoyl-carrier protein E2]-N6-octanoyl-L-lysine. Octanoyl-[acp] + Lipoyl-carrier protein E2 <=> [Lipoyl-carrier protein E2]-N6-octanoyl-L-lysine + Acyl-carrier protein (R12427, EC 2.3.1.181). Catalysed by lipoyl(octanoyl) transferase: lipB (BN1229_v1_0484).
(2) [Lipoyl-carrier protein E2]-N6-octanoyl-L-lysine => Enzyme N6-(dihydrolipoyl)lysine. [Lipoyl-carrier protein E2]-N6-octanoyl-L-lysine + [Fe-S] cluster scaffold protein carrying a [4Fe-4S]2+ cluster + 2 S-Adenosyl-L-methionine + 2 Reduced [2Fe-2S] ferredoxin + 8 H+ <=> Enzyme N6-(dihydrolipoyl)lysine + [Fe-S] cluster scaffold protein + 2 Hydrogen sulfide + 4 Fe2+ + 2 L-Methionine + 2 5'-Deoxyadenosine + 2 Oxidized [2Fe-2S] ferredoxin (R12423, EC 2.8.1.8). Catalysed by lipoyl synthase: lipA (BN1229_v1_3109).
(3) From the substrate of step 1: Octanoyl-[acp] => [Glycine cleavage system H]-N6-octanoyl-L-lysine. Octanoyl-[acp] + Glycine cleavage system H <=> [Glycine cleavage system H]-N6-octanoyl-L-lysine + Acyl-carrier protein (R12428, EC 2.3.1.181). Catalysed by lipoyl(octanoyl) transferase: lipB.
(4) [Glycine cleavage system H]-N6-octanoyl-L-lysine => Dihydrolipoylprotein. [Glycine cleavage system H]-N6-octanoyl-L-lysine + [Fe-S] cluster scaffold protein carrying a [4Fe-4S]2+ cluster + 2 S-Adenosyl-L-methionine + 2 Reduced [2Fe-2S] ferredoxin + 8 H+ <=> Dihydrolipoylprotein + [Fe-S] cluster scaffold protein + 2 Hydrogen sulfide + 4 Fe2+ + 2 L-Methionine + 2 5'-Deoxyadenosine + 2 Oxidized [2Fe-2S] ferredoxin (R12424, EC 2.8.1.8). Catalysed by lipoyl synthase: lipA.

Reaction sequence 3:
(1) Glycine + Lipoylprotein <=> [Protein]-S8-aminomethyldihydrolipoyllysine + CO2 (R03425, EC 1.4.4.2). Catalysed by glycine cleavage system P protein (glycine dehydrogenase): gcvP (BN1229_v1_1427).
(2) [Protein]-S8-aminomethyldihydrolipoyllysine + Tetrahydrofolate <=> Dihydrolipoylprotein + 5,10-Methylenetetrahydrofolate + Ammonia (R04125, EC 2.1.2.10). Catalysed by glycine cleavage system T protein (aminomethyltransferase): gcvT (BN1229_v1_1023), BN1229_v1_1425, BN1229_v1_2362.
(3) Dihydrolipoylprotein <=> Lipoylprotein. Dihydrolipoylprotein + NAD+ <=> Lipoylprotein + NADH + H+ (R03815, EC 1.8.1.4). Catalysed by dihydrolipoyl dehydrogenase: lpd, pdhL.
(4) From the substrate of step 2: Glycine + Tetrahydrofolate => Ammonia + 5,10-Methylenetetrahydrofolate. Glycine + Tetrahydrofolate + NAD+ <=> 5,10-Methylenetetrahydrofolate + Ammonia + CO2 + NADH + H+ (R01221, EC 1.4.1.27). Catalysed by glycine cleavage system P protein (glycine dehydrogenase): gcvP; dihydrolipoyl dehydrogenase: lpd, pdhL; glycine cleavage system T protein (aminomethyltransferase): gcvT, BN1229_v1_1425, BN1229_v1_2362; glycine cleavage system H protein: gcvH (BN1229_v1_1426).

Further reactions:
* 2-Oxoglutarate + Thiamin diphosphate => 3-Carboxy-1-hydroxypropyl-ThPP. 2-Oxoglutarate + Thiamin diphosphate <=> 3-Carboxy-1-hydroxypropyl-ThPP + CO2 (R00621, EC 1.2.4.2). Catalysed by 2-oxoglutarate dehydrogenase E1 component: sucA (BN1229_v1_1125).
* 3-Carboxy-1-hydroxypropyl-ThPP + Enzyme N6-(lipoyl)lysine <=> [Dihydrolipoyllysine-residue succinyltransferase] S-succinyldihydrolipoyllysine + Thiamin diphosphate (R03316, EC 1.2.4.2). Catalysed by 2-oxoglutarate dehydrogenase E1 component: sucA.
* [Dihydrolipoyllysine-residue succinyltransferase] S-glutaryldihydrolipoyllysine => Enzyme N6-(dihydrolipoyl)lysine + Glutaryl-CoA. Glutaryl-CoA + Enzyme N6-(dihydrolipoyl)lysine <=> CoA + [Dihydrolipoyllysine-residue succinyltransferase] S-glutaryldihydrolipoyllysine (R02571, EC 2.3.1.61). Catalysed by 2-oxoglutarate dehydrogenase E2 component (dihydrolipoamide succinyltransferase): sucB (BN1229_v1_1126).
* [Dihydrolipoyllysine-residue succinyltransferase] S-succinyldihydrolipoyllysine => Succinyl-CoA + Enzyme N6-(dihydrolipoyl)lysine. Succinyl-CoA + Enzyme N6-(dihydrolipoyl)lysine <=> CoA + [Dihydrolipoyllysine-residue succinyltransferase] S-succinyldihydrolipoyllysine (R02570, EC 2.3.1.61). Catalysed by 2-oxoglutarate dehydrogenase E2 component (dihydrolipoamide succinyltransferase): sucB.

This pathway is Lipoic acid metabolism - Candidatus Filomicrobium marinum Y.
KEGG pathway fiy00785
Class: Metabolism > Metabolism of cofactors and vitamins

Modules complete in this genome:
* Glycine cleavage system (M00621)
* Pyruvate oxidation, pyruvate => acetyl-CoA (M00307)
* Lipoic acid biosynthesis, plants and bacteria, octanoyl-ACP => dihydrolipoyl-E2/H (M00881)
